# Protein homeostasis > autophagy > phagophore expansion > ATG8-phosphatidylethanolamine conjugation system

Organism: Triticum aestivum
Source: MapMan bin assignment (PLAZA 5.0)

Protein homeostasis > autophagy > phagophore expansion > ATG8-phosphatidylethanolamine conjugation system > ubiquitin-fold protein (ATG8) (9):
- LOC123044698 (autophagy-related protein 8A)
- LOC123046780 (autophagy-related protein 8C)
- LOC123111453 (autophagy-related protein 8D)
- LOC123120595 (autophagy-related protein 8D)
- LOC123134100 (uncharacterized LOC123134100)
- LOC123188447 (autophagy-related protein 8A)
- LOC123190485 (autophagy-related protein 8C)
- LOC542962 (autophagy-related protein 8A)
- TraesCS5A03G0430400

Protein homeostasis > autophagy > phagophore expansion > ATG8-phosphatidylethanolamine conjugation system > ATG8-maturation peptidase (ATG4) (2):
LOC100415828 LOC123055258

Protein homeostasis > autophagy > phagophore expansion > ATG8-phosphatidylethanolamine conjugation system > ATG8-conjugation E2 protein (ATG3) (3):
- LOC100415831 (autophagy-related protein 3)
- LOC123052490 (autophagy-related protein 3)
- LOC123181691 (autophagy-related protein 3)

Identifier: 19.3.3.4
Parent bin: Protein homeostasis > autophagy > phagophore expansion
Child terms with annotated genes: Protein homeostasis > autophagy > phagophore expansion > ATG8-phosphatidylethanolamine conjugation system > ubiquitin-fold protein (ATG8) (9); Protein homeostasis > autophagy > phagophore expansion > ATG8-phosphatidylethanolamine conjugation system > ATG8-maturation peptidase (ATG4) (2); Protein homeostasis > autophagy > phagophore expansion > ATG8-phosphatidylethanolamine conjugation system > ATG8-conjugation E2 protein (ATG3) (3)
